Organism: Paenibacillus pini JCM 16418. Proteins placed by automatic annotation (unreviewed entries).

Member: N-acetylmuramic acid 6-phosphate etherase (EC 4.2.1.126). Genes: murQ (JCM16418_4073, W7Z6F3)
  N-acetyl-D-muramate 6-phosphate + H2O = N-acetyl-D-glucosamine 6-phosphate + (R)-lactate [RHEA:26410]

Pathway: N-acetylmuramate degradation (amino-sugar metabolism) in Paenibacillus pini JCM 16418.
